Organism: Flavobacterium aquicola. Proteins placed by automatic annotation (unreviewed entries).

Sub-pathway: alpha-ribazole from 5,6-dimethylbenzimidazole
Step 1 of 2: nicotinate-nucleotide--dimethylbenzimidazole phosphoribosyltransferase (EC 2.4.2.21). Genes: cobT (C8P67_113102, A0A3E0EA42)
  5,6-dimethylbenzimidazole + nicotinate beta-D-ribonucleotide = alpha-ribazole 5'-phosphate + nicotinate + H(+) [RHEA:11196]

Pathway: alpha-ribazole biosynthesis (nucleoside biosynthesis) in Flavobacterium aquicola.
